Lysine degradation - Actinobaculum sp. 313
KEGG pathway actt00310
Organism: Actinobaculum sp. 313 (Prokaryotes > Bacteria > Actinomycetota > Actinobaculum)
Derived from the reference map by orthology, which does not show that the pathway is active here.
Class: Metabolism > Amino acid metabolism

## Reactions
  5-Oxopentanoate <=> Glutarate. 5-Oxopentanoate + NAD+ + H2O <=> Glutarate + NADH + H+ (R02401, EC 1.2.1.20). Catalysed by succinate-semialdehyde dehydrogenase / glutarate-semialdehyde dehydrogenase: gabD2 (DDD63_02375).
  Enzyme N6-(dihydrolipoyl)lysine => Enzyme N6-(lipoyl)lysine. Enzyme N6-(dihydrolipoyl)lysine + NAD+ <=> Enzyme N6-(lipoyl)lysine + NADH + H+ (R07618, EC 1.8.1.4). Catalysed by dihydrolipoyl dehydrogenase: lpdA (DDD63_07005).
